Lipoprotein biosynthesis (signal peptide cleavage) in Gemmobacter caeni

Class: Protein modification. Proteins placed by automatic annotation (unreviewed entries).

Other members. Genes: lspA (C8N34_12918, A0A2T6AC83), lspA (C8N34_12423, A0A2T6AJA4), lspA (C8N34_11296, A0A2T6AUX8)
